A KEGG organism pathway
Organism: Saxibacter everestensis (Prokaryotes > Bacteria > Actinomycetota > Saxibacter)
Projected from a reference pathway through KEGG orthologs, so not all of it need apply to this organism.

Reactions:
* Penicillin => 6-Aminopenicillanate. Penicillin + H2O <=> Carboxylate + 6-Aminopenicillanate (R02170, EC 3.5.1.11). Catalysed by penicillin G amidase: LWF01_02610.

Other genes on the map:
* LWF01_14695: C45 family autoproteolytic acyltransferase/hydrolase [K19200]
* LWF01_15545: C45 family autoproteolytic acyltransferase/hydrolase [K19200]
* LWF01_14705: class
* bla (LWF01_14720): (GenBank) class
* LWF01_16125: class

Name of this pathway: Penicillin and cephalosporin biosynthesis - Saxibacter everestensis
KEGG pathway sevr00311
Class: Metabolism > Biosynthesis of other secondary metabolites
